Organism: Ornithinimicrobium cerasi. Proteins placed by automatic annotation (unreviewed entries).

Sub-pathway: heme O from protoheme
Step 1 of 1: heme o synthase (EC 2.5.1.141). Genes: ctaB (SAMN05421879_103197, A0A285VKL2)
  heme b + (2E,6E)-farnesyl diphosphate + H2O = Fe(II)-heme o + diphosphate [RHEA:28070]

Pathway: heme O biosynthesis (porphyrin-containing compound metabolism) in Ornithinimicrobium cerasi.
